Pathway: Cytoskeleton in muscle cells - Mycolicibacterium anyangense
KEGG pathway many04820
Organism: Mycolicibacterium anyangense (Prokaryotes > Bacteria > Actinomycetota > Mycolicibacterium)
Projected from a reference pathway through KEGG orthologs, so not all of it need apply to this organism.
Class: Cellular Processes > Cell motility

Genes:
MANY_16850: hypothetical protein [K06237]
eno (MANY_28270): enolase [K01689; EC 4.2.1.11]
